Urate degradation in Spizaetus tyrannus

Class: Purine metabolism. Proteins placed by automatic annotation (unreviewed entries).

Sub-pathway: (S)-allantoin from urate
Step 1 of 3: factor independent urate hydroxylase (EC 1.7.3.3). Genes: Uox (SPITYR_R10857, A0A7L0BIH8)
  urate + O2 + H2O = 5-hydroxyisourate + H2O2 [RHEA:21368]
